Pathway: Peroxisome - Candidatus Kuenenia stuttgartensis
KEGG pathway kst04146
Organism: Candidatus Kuenenia stuttgartensis (Prokaryotes > Bacteria > Planctomycetota > Kuenenia)
The steps and any description are KEGG's general ones. This genome's genes are matched to them by orthology.
Only part of this genome's gene assignments is listed here.
Class: Cellular Processes > Transport and catabolism

## Genes
icdA (KSMBR1_3471): strongly similatr to isocitrate dehydrogenase [K00031; EC 1.1.1.42]
caiC (KSMBR1_3222): hypothetical protein [K01897; EC 6.2.1.3]
kat (KSMBR1_1241): strongly similar to catalase [K03781; EC 1.11.1.6]
sod (KSMBR1_1239): hypothetical protein [K04564; EC 1.15.1.1]
